IMP biosynthesis via salvage pathway in Nonomuraea rubra

Class: Purine metabolism. Proteins placed by automatic annotation (unreviewed entries).

Sub-pathway: IMP from hypoxanthine
Step 1 of 1: hypoxanthine phosphoribosyltransferase (EC 2.4.2.8). Genes: HD593_011962 (A0A7X0P8V6)
  IMP + diphosphate = hypoxanthine + 5-phospho-alpha-D-ribose 1-diphosphate [RHEA:17973]
  GMP + diphosphate = guanine + 5-phospho-alpha-D-ribose 1-diphosphate [RHEA:25424]
